Lipopolysaccharide biosynthesis in Campylobacter jejuni CJM1cam
Subsystem of AGORA2 Campylobacter jejuni CJM1cam, a genome-scale metabolic model of Campylobacter jejuni CJM1cam, version 2.01. It holds 30 reactions and 12 genes.

1. 3-deoxy-D-manno-octulosonic-acid 8-phosphate synthease, reversible, EC 2.5.1.55
   D-Arabinose 5-phosphate + H2O + Phosphoenolpyruvate <=> 3-Deoxy-D-manno-octulosonate 8-phosphate + phosphate  (cytosol)
   Genes: Campylobacter_jejuni_CJM1cam__.RAST.CDS.359

2. 3-deoxy-manno-octulosonate-8-phosphatase, EC 3.1.3.45
   H2O + 3-Deoxy-D-manno-octulosonate 8-phosphate => 3-Deoxy-D-manno-2-octulosonate + phosphate  (cytosol)
   Genes: Campylobacter_jejuni_CJM1cam__.RAST.CDS.607

3. 3-deoxy-manno-octulosonate cytidylyltransferase, EC 2.7.7.38
   CTP + 3-Deoxy-D-manno-2-octulosonate => CMP-3-deoxy-D-manno-octulosonate + Diphosphate  (cytosol)
   Genes: Campylobacter_jejuni_CJM1cam__.RAST.CDS.772

4. 3-deoxy-D-manno-octulosonic acid transferase, EC 2.4.99.13
   CMP-3-deoxy-D-manno-octulosonate + KDO-lipid IV(A) <=> CMP + H+ + KDO(2)-lipid IV(A)  (cytosol)

5. Endotoxin Synthesis (lauroyl transferase), EC 2.3.1.-
   Dodecanoyl-ACP (n-C12:0ACP) + KDO(2)-lipid IV(A) => acyl carrier protein + KDO(2)-lipid IV(A) with laurate  (cytosol)
   Genes: Campylobacter_jejuni_CJM1cam__.RAST.CDS.1083

6. Endotoxin Synthesis (myristoyl transferase), EC 2.3.1.-
   KDO(2)-lipid IV(A) with laurate + Myristoyl-ACP (n-C14:0ACP) => acyl carrier protein + KDO(2)-lipid (A)  (cytosol)

7. heptosyltransferase I (LPS core synthesis), EC 2.4.1.-
   ADP-L-glycero-D-manno-heptose + KDO(2)-lipid (A) => ADP + H+ + heptosyl-kdo2-lipidA  (cytosol)
   Genes: Campylobacter_jejuni_CJM1cam__.RAST.CDS.1082

8. heptosyltransferase II (LPS core synthesis), EC 2.4.1.-
   ADP-L-glycero-D-manno-heptose + heptosyl-kdo2-lipidA => ADP + H+ + heptosyl-heptosyl-kdo2-lipidA  (cytosol)
   Genes: Campylobacter_jejuni_CJM1cam__.RAST.CDS.1100

9. LPS heptose kinase I (LPS core synthesis), EC 2.7.1.166
   ATP + heptosyl-heptosyl-kdo2-lipidA => ADP + H+ + phospho-heptosyl-heptosyl-kdo2-lipidA  (cytosol)

10. heptosyltransferase III (LPS core synthesis), EC 2.4.1.-
   ADP-L-glycero-D-manno-heptose + phospho-heptosyl-heptosyl-kdo2-lipidA => ADP + H+ + heptosyl-phospho-heptosyl-heptosyl-kdo2-lipidA  (cytosol)

11. LPS heptose kinase II (LPS core synthesis), EC 2.7.1.167
   ATP + heptosyl-phospho-heptosyl-heptosyl-kdo2-lipidA => ADP + H+ + phospho-heptosyl-phospho-heptosyl-heptosyl-kdo2-lipidA  (cytosol)

12. 3-deoxy-D-manno-octulosonic acid transferase III (LPS core biosynthesis), EC 2.4.99.12
   CMP-3-deoxy-D-manno-octulosonate + phospho-heptosyl-phospho-heptosyl-heptosyl-kdo2-lipidA => CMP + H+ + kdo-phospho-heptosyl-phospho-heptosyl-heptosyl-kdo2-lipidA  (cytosol)

13. rhamnosyltransferase I (LPS core biosynthesis), EC 2.4.1.-
   dTDP-L-rhamnose + kdo-phospho-heptosyl-phospho-heptosyl-heptosyl-kdo2-lipidA => dTDP + H+ + inner core oligosaccharide lipid A (E coli)  (cytosol)

14. glucosyltransferase I (LPS core synthesis), EC 2.4.1.-
   inner core oligosaccharide lipid A (E coli) + UDPglucose => glucosyl-inner core oligosaccharide lipid A + H+ + UDP  (cytosol)

15. galactosyltransferase I (LPS core synthesis), EC 2.4.1.-
   glucosyl-inner core oligosaccharide lipid A + UDPglucose => galactosyl-glucosyl-inner core oligosaccharide lipid A + H+ + UDP  (cytosol)

16. glucosyltransferase II (LPS core synthesis), EC 2.4.1.-
   galactosyl-glucosyl-inner core oligosaccharide lipid A + UDPglucose => glucosyl-galactosyl-glucosyl-inner core oligosaccharide lipid A + H+ + UDP  (cytosol)

17. glucosyltransferase III (LPS core synthesis), EC 2.4.1.-
   glucosyl-galactosyl-glucosyl-inner core oligosaccharide lipid A + UDPglucose => glucosyl-glucosyl-galactosyl-glucosyl-inner core oligosaccharide lipid A + H+ + UDP  (cytosol)

18. heptosyltransferase IV (LPS core synthesis), EC 2.4.1.56
   ADP-L-glycero-D-manno-heptose + glucosyl-glucosyl-galactosyl-glucosyl-inner core oligosaccharide lipid A => ADP + core oligosaccharide lipid A + H+  (cytosol)

19. 3-deoxy-D-manno-octulosonic acid transferase, EC 2.4.99.12
   CMP-3-deoxy-D-manno-octulosonate + 2,3,23-Tetrakis(beta-hydroxymyristoyl)-D-glucosaminyl-1,6-beta-D-glucosamine 1,4-bisphosphate => CMP + H+ + KDO-lipid IV(A)  (cytosol)

20. sedoheptulose 7-phosphate isomerase (reversible), EC 5.3.1.-
   Sedoheptulose 7-phosphate <=> D-Glycero-D-manno-heptose 7-phosphate  (cytosol)

21. D-glycero-D-manno-heptose 7-phosphate kinase, EC 2.7.1.167, 2.7.7.70
   ATP + D-Glycero-D-manno-heptose 7-phosphate => ADP + D-Glycero-D-manno-heptose 1,7-bisphosphate + H+  (cytosol)

22. D-glycero-D-manno-heptose 1,7-bisphosphate phosphatase, EC 3.1.3.82, 3.1.3.83
   D-Glycero-D-manno-heptose 1,7-bisphosphate + H2O => D-Glycero-D-manno-heptose 1-phosphate + phosphate  (cytosol)
   Genes: Campylobacter_jejuni_CJM1cam__.RAST.CDS.1106

23. D-glycero-D-manno-hepose 1-phosphate adenyltransferase, EC 2.7.1.167, 2.7.7.70
   ATP + D-Glycero-D-manno-heptose 1-phosphate + H+ => ADP-D-glycero-D-manno-heptose + Diphosphate  (cytosol)

24. ADP-D-glycero-D-manno-heptose epimerase, EC 5.1.3.20
   ADP-D-glycero-D-manno-heptose => ADP-L-glycero-D-manno-heptose  (cytosol)
   Genes: Campylobacter_jejuni_CJM1cam__.RAST.CDS.1105

25. dTDP-4-dehydrorhamnose reductase, reversible, EC 1.1.1.133
   dTDP-4-dehydro-6-deoxy-L-mannose(2-) + H+ + NADPH <=> dTDP-L-rhamnose + NADP+  (cytosol)

26. UDP-3-O-acetylglucosamine deacetylase, EC 3.5.1.108
   H2O + UDP-3-O-(3-hydroxytetradecanoyl)-N-acetylglucosamine => Acetate + UDP-3-O-(3-hydroxytetradecanoyl)-D-glucosamine  (cytosol)
   Genes: Campylobacter_jejuni_CJM1cam__.RAST.CDS.126

27. UDP-3-O-(3-hydroxymyristoyl)glucosamine acyltransferase, EC 2.3.1.191
   (R)-3-Hydroxytetradecanoyl-[acyl-carrier protein] + UDP-3-O-(3-hydroxytetradecanoyl)-D-glucosamine => acyl carrier protein + H+ + UDP-2,3-bis(3-hydroxytetradecanoyl)glucosamine  (cytosol)
   Genes: Campylobacter_jejuni_CJM1cam__.RAST.CDS.539

28. Lipid A disaccaride synthase, EC 2.4.1.182
   2,3-Bis(3-hydroxytetradecanoyl)-beta-D-glucosaminyl 1-phosphate + UDP-2,3-bis(3-hydroxytetradecanoyl)glucosamine => H+ + Lipid A Disaccharide + UDP  (cytosol)
   Genes: Campylobacter_jejuni_CJM1cam__.RAST.CDS.267

29. Tetraacyldisaccharide 4kinase, EC 2.7.1.130
   ATP + Lipid A Disaccharide => ADP + H+ + 2,3,23-Tetrakis(beta-hydroxymyristoyl)-D-glucosaminyl-1,6-beta-D-glucosamine 1,4-bisphosphate  (cytosol)
   Genes: Campylobacter_jejuni_CJM1cam__.RAST.CDS.770

30. UDP-sugar hydrolase, EC 3.6.1.45
   H2O + UDP-2,3-bis(3-hydroxytetradecanoyl)glucosamine => 2 H+ + 2,3-Bis(3-hydroxytetradecanoyl)-beta-D-glucosaminyl 1-phosphate + UMP  (cytosol)